Organism: Hassallia byssoidea VB512170. Proteins placed by automatic annotation (unreviewed entries).

Member: glycine hydroxymethyltransferase (EC 2.1.2.1). Genes: glyA (PI95_025145, A0A846HH62)
  (6R)-5,10-methylene-5,6,7,8-tetrahydrofolate + glycine + H2O = (6S)-5,6,7,8-tetrahydrofolate + L-serine [RHEA:15481]
Member: methylenetetrahydrofolate reductase (NADH) (EC 1.5.1.54); methylenetetrahydrofolate reductase [NAD(P)H] (EC 1.5.1.20). Genes: PI95_001620 (A0A846H3X4)
  (6S)-5-methyl-5,6,7,8-tetrahydrofolate + NAD(+) = (6R)-5,10-methylene-5,6,7,8-tetrahydrofolate + NADH + H(+) [RHEA:19821]
Member: methylenetetrahydrofolate dehydrogenase (NADP(+)) (EC 1.5.1.5); methenyltetrahydrofolate cyclohydrolase (EC 3.5.4.9). Genes: folD (PI95_000360, A0A846H0H5)
  (6R)-5,10-methylene-5,6,7,8-tetrahydrofolate + NADP(+) = (6R)-5,10-methenyltetrahydrofolate + NADPH [RHEA:22812]
  (6R)-5,10-methenyltetrahydrofolate + H2O = (6R)-10-formyltetrahydrofolate + H(+) [RHEA:23700]

Pathway: tetrahydrofolate interconversion (one-carbon metabolism) in Hassallia byssoidea VB512170.
